Glycerophospholipid metabolism in Kangsaoukella pontilimi

Class: Membrane lipid metabolism. Proteins placed by automatic annotation (unreviewed entries).

Member: glycerol-3-phosphate dehydrogenase [NAD(P)(+)] (EC 1.1.1.94); glycerol-3-phosphate dehydrogenase (NAD(+)) (EC 1.1.1.8). Genes: gpsA (GQ651_00585, A0A7C9MAQ0), gpsA (GQ651_10215, A0A7C9MGA2)
  sn-glycerol 3-phosphate + NAD(+) = dihydroxyacetone phosphate + NADH + H(+) [RHEA:11092]
  sn-glycerol 3-phosphate + NADP(+) = dihydroxyacetone phosphate + NADPH + H(+) [RHEA:11096]
